EMBL GEMs Pseudomonas azotifigens DSM 17556: Aromatic Compound degradation
Organism: Pseudomonas azotifigens DSM 17556
3 reactions and 3 genes.
The model file names no subsystems; reactions are grouped by the subsystem or pathway that their identifiers have in BiGG, VMH, KEGG or MetaCyc, so a group may be only a fragment of its pathway.

1. Benzoylsuccinyl-CoA thiolase (BSCT)
   CoA + 4 H+ + O-Succinylbenzoyl-CoA <=> Succinyl-CoA + Benzoyl-CoA  (cytosol)

2. Succinyl:4-hydroxybenzoate CoA transferase (SUCBZT2)
   4-Hydroxybenzoate + Succinyl-CoA <=> Succinate + 4 hydroxybenoyl CoA  (cytosol)

3. 4-hydroxybenzoylCoA reducatse (4HBZR)
   6 H+ + 4 hydroxybenoyl CoA + Ferredoxin (reduced form 4:2) => H2O + Benzoyl-CoA + Ferredoxin (oxidized form 4:2)  (cytosol)
   Genes: WP_028237893.1 and WP_028238660.1 and WP_051231512.1

Genes: WP_028237893.1, WP_028238660.1, WP_051231512.1